7-cyano-7-deazaguanine biosynthesis in Thermophagus xiamenensis

Class: Purine metabolism. Proteins placed by automatic annotation (unreviewed entries).

Member: 6-carboxytetrahydropterin synthase (EC 4.1.2.50). Genes: SAMN05444380_11762 (A0A1I2CZJ7)
  7,8-dihydroneopterin 3'-triphosphate + H2O = 6-carboxy-5,6,7,8-tetrahydropterin + triphosphate + acetaldehyde + 2 H(+) [RHEA:27966]
Member: 7-carboxy-7-deazaguanine synthase (EC 4.3.99.3). Genes: queE (SAMN05444380_12540, A0A1I2F0Y2)
  6-carboxy-5,6,7,8-tetrahydropterin + H(+) = 7-carboxy-7-carbaguanine + NH4(+) [RHEA:27974]
Member: 7-cyano-7-deazaguanine synthase (EC 6.3.4.20). Genes: queC (SAMN05444380_12541, A0A1I2EZR0)
  7-carboxy-7-carbaguanine + NH4(+) + 2 ATP = 7-cyano-7-carbaguanine + 2 AMP + 2 diphosphate + 2 H(+) [RHEA:27982]
